Path2Models BMID000000141088: Methane metabolism
Organism: Caenorhabditis briggsae
19 reactions and 29 genes.
The model assigns no subsystems; reactions are grouped by the KEGG pathway of their KEGG reaction, so a group may be only a fragment of its pathway. Arrows are two-way because the pipeline did not curate directions.

- D-fructofuranose 1,6-bisphosphate(4-) ⇌ D-glyceraldehyde 3-phosphate + glycerone phosphate in the intracellular. D-fructose-1,6-bisphosphate D-glyceraldehyde-3-phosphate-lyase (glycerone-phosphate-forming) (EC 4.1.2.13), encoded by CBG09060 or CBG15316. KEGG R01068, R01070.
- H(+) + ADP + glycerone phosphate ⇌ ATP + glycerone in the intracellular. ATP:glycerone phosphotransferase (EC 2.7.1.29), encoded by CBG06637. KEGG R01011.
- H(+) + D-fructofuranose 1,6-bisphosphate(4-) + ADP ⇌ ATP + beta-D-fructofuranose 6-phosphate(2-) in the intracellular. ATP:D-fructose-6-phosphate 1-phosphotransferase (EC 2.7.1.11), encoded by CBG02020 or CBG19122 or CBG04165. KEGG R00756, R04779.
- H2O + D-fructofuranose 1,6-bisphosphate(4-) ⇌ beta-D-fructofuranose 6-phosphate(2-) + phosphate in the intracellular. D-Fructose-1,6-bisphosphate 1-phosphohydrolase (EC 3.1.3.11), encoded by CBG04165 or CBG02020 or CBG19122. KEGG R00762, R04780.
- diphosphate(3-) + AMP + acetyl-CoA(4-) ⇌ CoA + acetate + ATP in the intracellular. Acetate:CoA ligase (AMP-forming) (EC 6.2.1.1), encoded by CBG03613. KEGG R00235.
- H(+) + NADH(2-) + oxaloacetate ⇌ NAD(+) + (S)-malate in the intracellular. (S)-malate:NAD+ oxidoreductase (EC 1.1.1.299, 1.1.1.37, 1.1.1.38), encoded by CBG15213 or CBG18957. KEGG R00342.
- H(+) + NADH(2-) + 3-phospho-hydroxypyruvate ⇌ 3-phospho-D-glycerate + NAD(+) in the intracellular. 3-Phospho-D-glycerate:NAD+ 2-oxidoreductase (EC 1.1.1.95), encoded by CBG20736. KEGG R01513.
- 3-phospho-D-glycerate ⇌ 2-phospho-D-glycerate in the intracellular. 2-Phospho-D-glycerate 2,3-phosphomutase (EC 5.4.2.1, 5.4.2.4), encoded by CBG12654. KEGG R01518.
- H2O + phosphoenolpyruvate ⇌ 2-phospho-D-glycerate in the intracellular. 2-phospho-D-glycerate hydro-lyase (phosphoenolpyruvate-forming) (EC 4.2.1.11), encoded by CBG03214. KEGG R00658.
- H(+) + NADH(2-) + formaldehyde ⇌ methanol + NAD(+) in the intracellular. methanol:NAD+ oxidoreductase (EC 1.1.1.244), encoded by CBG20805 or CBG20807. KEGG R00605.
- hydrogen peroxide + formaldehyde ⇌ methanol + dioxygen in the intracellular. Methanol:oxygen oxidereductase (EC 1.1.3.13), encoded by CBG20805 or CBG20807. KEGG R00608.
- 2 H(+) + 2 ferrocytochrome c + formaldehyde ⇌ methanol + 2 ferricytochrome c in the intracellular. methanol:ferricytochrome-c oxidoreductase (EC 1.1.2.7), encoded by CBG20805 or CBG20807. KEGG R01146.
- 2-oxoglutarate + O-phospho-L-serine ⇌ 3-phospho-hydroxypyruvate + L-glutamate in the intracellular. 3-Phosphoserine:2-oxoglutarate aminotransferase (EC 2.6.1.52), encoded by CBG22021. KEGG R04173.
- H2O + O-phospho-L-serine ⇌ L-serine + phosphate in the intracellular. O-phospho-L-serine phosphohydrolase (EC 3.1.3.2, 3.1.3.26, 3.1.3.3, 3.1.3.8), encoded by CBG01775. KEGG R00582.
- L-serine + glyoxylate ⇌ glycine + 3-hydroxypyruvate in the intracellular. L-Serine:glyoxylate aminotransferase (EC 2.6.1.45), encoded by CBG03195. KEGG R00588.
- (6R)-5,10-methylenetetrahydrofolate + H2O + glycine ⇌ L-serine + (6S)-5,6,7,8-tetrahydrofolate in the intracellular. 5,10-Methylenetetrahydrofolate:glycine hydroxymethyltransferase (EC 2.1.2.1), encoded by CBG19673 or CBG09336. KEGG R00945.
- H(+) + oxaloacetate + phosphate ⇌ CO(2) + H2O + phosphoenolpyruvate in the intracellular. phosphate:oxaloacetate carboxy-lyase (adding phosphate;phosphoenolpyruvate-forming) (EC 4.1.1.31), encoded by CBG00466 or CBG08279. KEGG R00345.
- H(+) + CO(2) + reduced ferredoxin + acetyl-CoA(4-) ⇌ CoA + oxidized ferredoxin + pyruvate in the intracellular. pyruvate:ferredoxin 2-oxidoreductase (CoA-acetylating) (EC 1.2.7.-, 1.2.7.1), encoded by CBG00405 or CBG04612 or CBG13339 or CBG21051 or CBG21577. KEGG R01196.
- H2O + pyruvate + ATP ⇌ 2 H(+) + AMP + phosphoenolpyruvate + phosphate in the intracellular. ATP:pyruvate,water phosphotransferase (EC 2.7.9.2), encoded by CBG09648 or CBG05956 or CBG16947. KEGG R00199.

Genes: CBG09060, CBG15316, CBG03214, CBG12654, CBG02020, CBG19122, CBG04165, CBG03613, CBG15213, CBG18957, CBG03195, CBG20736, CBG22021, CBG01775, CBG19673, CBG09336, CBG06637, CBG09648, CBG05956, CBG16947, CBG20805, CBG20807, CBG00405, CBG04612, CBG13339, CBG21051, CBG21577, CBG00466, CBG08279